(R)-pantothenate biosynthesis in Garciella nitratireducens DSM 15102

Class: Cofactor biosynthesis. Proteins placed by automatic annotation (unreviewed entries).

Sub-pathway: (R)-pantoate from 3-methyl-2-oxobutanoate
Step 1 of 2: 3-methyl-2-oxobutanoate hydroxymethyltransferase (EC 2.1.2.11). Genes: panB (SAMN02745973_01495, A0A1T4MZQ5)
  (6R)-5,10-methylene-5,6,7,8-tetrahydrofolate + 3-methyl-2-oxobutanoate + H2O = 2-dehydropantoate + (6S)-5,6,7,8-tetrahydrofolate [RHEA:11824]

Sub-pathway: beta-alanine from L-aspartate
Step 1 of 1: aspartate 1-decarboxylase (EC 4.1.1.11). Genes: panD (SAMN02745973_01493, A0A1T4MZ55)
  L-aspartate + H(+) = beta-alanine + CO2 [RHEA:19497]

Sub-pathway: (R)-pantothenate from (R)-pantoate and beta-alanine
Step 1 of 1: pantoate--beta-alanine ligase (AMP-forming) (EC 6.3.2.1). Genes: panC (SAMN02745973_01494, A0A1T4MZM6)
  (R)-pantoate + beta-alanine + ATP = (R)-pantothenate + AMP + diphosphate + H(+) [RHEA:10912]
